# Two-component system - Nocardia otitidiscaviarum
KEGG pathway nod02020
Organism: Nocardia otitidiscaviarum (Prokaryotes > Bacteria > Actinomycetota > Nocardia)
Derived from the reference map by orthology, which does not show that the pathway is active here.
Class: Environmental Information Processing > Signal transduction

[Interactions and regulation (reference wiring, genes placed by orthology)]
  Orthophosphate is linked to FOH10_34490 [senX3] (relation type not given).
  FOH10_34490 [senX3] activates FOH10_34495 [regX3] by phosphorylation.
  FOH10_34495 [regX3] induces expression of pstS/FOH10_07855 [pstS] and FOH10_34490 [senX3].
  Potassium cation activates FOH10_21460 [kdpD].
  FOH10_21460 [kdpD] activates FOH10_21465 [kdpE] by phosphorylation.
  FOH10_21465 [kdpE] induces expression of kdpA, kdpB and FOH10_21435 [kdpC].
  FOH10_08045 [mprB]/FOH10_01255 [mprB]/FOH10_17705 [mprB] activates FOH10_08050 [mprA]/FOH10_01250 [mprA]/FOH10_17700 [mprA] by phosphorylation.
  FOH10_08050 [mprA]/FOH10_01250 [mprA]/FOH10_17700 [mprA] induces expression of FOH10_01260 [pepD].
  CO is linked to FOH10_15115 [devS]/FOH10_09335 [devS]/FOH10_16265 [devS] (relation type not given).
  FOH10_15115 [devS]/FOH10_09335 [devS]/FOH10_16265 [devS] activates FOH10_19715 [devR] group (FOH10_19715 [devR], FOH10_27375 [devR], FOH10_14500 [devR], FOH10_07920 [devR]) by phosphorylation.
  Nitric oxide is linked to FOH10_15115 [devS]/FOH10_09335 [devS]/FOH10_16265 [devS] (relation type not given).
  Oxygen is linked to FOH10_10580 [prrB]/FOH10_27655 [prrB] (relation type not given).
  FOH10_10580 [prrB]/FOH10_27655 [prrB] activates FOH10_10585 [prrA]/FOH10_27650 [prrA] by phosphorylation.
  FOH10_03665 [mtrA] induces expression of dnaA.
  FOH10_21300 [glnD] activates FOH10_21305 [glnB].
  FOH10_18600 [vanSAc] activates FOH10_18605 [vanRAc] by phosphorylation.
  FOH10_18605 [vanRAc] induces expression of FOH10_18610 [vanY]/FOH10_12130 [vanY].

[Genes]
  FOH10_08105: alkaline phosphatase [K01113; EC 3.1.3.1]
  FOH10_17005: alkaline phosphatase [K01113; EC 3.1.3.1]
  FOH10_17450: alkaline phosphatase [K01113; EC 3.1.3.1]
  FOH10_34490: two-component sensor histidine kinase [K07768; EC 2.7.13.3]
  FOH10_34495: response regulator transcription factor [K07776]
  pstS (FOH10_28015): phosphate ABC transporter substrate-binding protein PstS [K02040]
  FOH10_07855: hypothetical protein [K02040]
  FOH10_02965: PDZ domain-containing protein [K04771; EC 3.4.21.107]
  FOH10_21460: sensor histidine kinase KdpD [K07646; EC 2.7.13.3]
  FOH10_21465: response regulator [K07667]
  kdpA (FOH10_21445): potassium-transporting ATPase subunit KdpA [K01546]
  kdpB (FOH10_21440): potassium-transporting ATPase subunit KdpB [K01547; EC 7.2.2.6]
  FOH10_21435: potassium-transporting ATPase subunit C [K01548]
  FOH10_24170: tripartite tricarboxylate transporter permease [K07793]
  FOH10_24165: tripartite tricarboxylate transporter TctB family protein [K07794]
  FOH10_24160: tripartite tricarboxylate transporter substrate binding protein [K07795]
  FOH10_16400: heme A synthase [K02259; EC 1.17.99.9]
  FOH10_08045: HAMP domain-containing histidine kinase [K07653; EC 2.7.13.3]
  FOH10_01255: HAMP domain-containing histidine kinase [K07653; EC 2.7.13.3]
  FOH10_17705: HAMP domain-containing histidine kinase [K07653; EC 2.7.13.3]
  FOH10_08050: response regulator transcription factor [K07669]
  FOH10_01250: response regulator transcription factor [K07669]
  FOH10_17700: response regulator transcription factor [K07669]
  FOH10_01260: PDZ domain-containing protein [K08372; EC 3.4.21.-]
  FOH10_03665: response regulator transcription factor [K07670]
  dnaA (FOH10_31525): chromosomal replication initiator protein DnaA [K02313]
  FOH10_10580: HAMP domain-containing histidine kinase [K07655; EC 2.7.13.3]
  FOH10_27655: HAMP domain-containing histidine kinase [K07655; EC 2.7.13.3]
  FOH10_10585: response regulator transcription factor [K07671]
  FOH10_27650: response regulator transcription factor [K07671]
  FOH10_24210: metal ABC transporter substrate-binding protein [K11601]
  FOH10_24205: metal ABC transporter ATP-binding protein [K11603; EC 7.2.2.5]
  FOH10_24200: metal ABC transporter permease [K11602]
  FOH10_18600: HAMP domain-containing histidine kinase [K18351; EC 2.7.13.3]
  FOH10_18605: response regulator transcription factor [K18352]
  FOH10_18610: M15 family metallopeptidase [K07260; EC 3.4.17.14]
  FOH10_12130: M15 family metallopeptidase [K07260; EC 3.4.17.14]
  FOH10_15965: CoA ester lyase [K01644; EC 4.1.3.34]
  FOH10_03085: CoA ester lyase [K01644; EC 4.1.3.34]
  FOH10_00760: CoA ester lyase [K01644; EC 4.1.3.34]
  FOH10_03130: NADP-dependent malic enzyme [K00027; EC 1.1.1.38]
  FOH10_10415: 2-hydroxycarboxylate transporter family protein [K11616]
  FOH10_04065: nitrate reductase subunit alpha [K00370; EC 1.7.5.1, 1.7.99.-]
  narH (FOH10_04060): nitrate reductase subunit beta [K00371; EC 1.7.5.1, 1.7.99.-]
  FOH10_10130: respiratory nitrate reductase subunit gamma [K00374; EC 1.7.5.1, 1.7.99.-]
  narI (FOH10_04050): respiratory nitrate reductase subunit gamma [K00374; EC 1.7.5.1, 1.7.99.-]
  narJ (FOH10_04055): nitrate reductase molybdenum cofactor assembly chaperone [K00373]
  FOH10_15115: GAF domain-containing sensor histidine kinase [K07682; EC 2.7.13.3]
  FOH10_09335: GAF domain-containing protein [K07682; EC 2.7.13.3]
  FOH10_16265: GAF domain-containing protein [K07682; EC 2.7.13.3]
  FOH10_19715: response regulator transcription factor [K07695]
  FOH10_27375: response regulator transcription factor [K07695]
  FOH10_14500: response regulator transcription factor [K07695]
  FOH10_07920: response regulator transcription factor [K07695]
  FOH10_29600: TadA family conjugal transfer-associated ATPase [K02283; EC 7.4.2.8]
  FOH10_29595: hypothetical protein [K12510]
  FOH10_21300: [protein-PII] uridylyltransferase [K00990; EC 2.7.7.59]
  FOH10_21305: P-II family nitrogen regulator [K04751]
  FOH10_07055: glutamine synthetase [K01915; EC 6.3.1.2]
  glnA (FOH10_07145): type I glutamate--ammonia ligase [K01915; EC 6.3.1.2]
  FOH10_07900: glutamine synthetase [K01915; EC 6.3.1.2]
  glnA (FOH10_12345): type I glutamate--ammonia ligase [K01915; EC 6.3.1.2]
  FOH10_28490: thiolase domain-containing protein [K00626; EC 2.3.1.9]
  FOH10_28505: steroid 3-ketoacyl-CoA thiolase [K00626; EC 2.3.1.9]
  FOH10_32850: acetyl-CoA C-acetyltransferase [K00626; EC 2.3.1.9]
  FOH10_27235: acetyl-CoA C-acetyltransferase [K00626; EC 2.3.1.9]
  FOH10_30160: acetyl-CoA C-acetyltransferase [K00626; EC 2.3.1.9]
  FOH10_26795: acetyl-CoA C-acyltransferase [K00626; EC 2.3.1.9]
  FOH10_26805: thiolase domain-containing protein [K00626; EC 2.3.1.9]
  FOH10_02285: acetyl-CoA C-acetyltransferase [K00626; EC 2.3.1.9]
  FOH10_28600: acetyl-CoA C-acetyltransferase [K00626; EC 2.3.1.9]
  FOH10_24895: acetyl-CoA C-acetyltransferase [K00626; EC 2.3.1.9]
  FOH10_12970: crotonase/enoyl-CoA hydratase family protein [K00626; EC 2.3.1.9]
  FOH10_31985: acetyl-CoA acetyltransferase [K00626; EC 2.3.1.9]
  dctA (FOH10_06490): C4-dicarboxylate transporter DctA [K11103]
  FOH10_03625: cation:dicarboxylase symporter family transporter [K11103]
  FOH10_01045: PAS domain-containing protein [K13924; EC 2.1.1.80, 3.1.1.61]
  FOH10_25835: chemotaxis protein CheB [K03412; EC 3.1.1.61, 3.5.1.44]
  FOH10_01050: chemotaxis protein CheB [K03412; EC 3.1.1.61, 3.5.1.44]
  FOH10_29685: Crp/Fnr family transcriptional regulator [K10914]
  FOH10_30690: Crp/Fnr family transcriptional regulator [K10914]
  FOH10_28080: cytochrome ubiquinol oxidase subunit I [K00425; EC 7.1.1.7]
  cydB (FOH10_28075): cytochrome d ubiquinol oxidase subunit II [K00426; EC 7.1.1.7]
  FOH10_06940: low molecular weight phosphotyrosine protein phosphatase [K25307; EC 3.1.3.48]
  FOH10_08985: low molecular weight phosphatase family protein [K25307; EC 3.1.3.48]
